S-adenosyl-L-methionine biosynthesis in Ziziphus jujuba

Class: Amino-acid biosynthesis. Proteins placed by automatic annotation (unreviewed entries).

Sub-pathway: S-adenosyl-L-methionine from L-methionine
Step 1 of 1: methionine adenosyltransferase (EC 2.5.1.6). Genes: LOC107411463 (A0A6P3Z990), LOC107431950 (A0A6P4APX7)
  L-methionine + ATP + H2O = S-adenosyl-L-methionine + phosphate + diphosphate [RHEA:21080]
